EMBL GEMs Cellulophaga fucicola DSM 24786: 4 hydroxyphenylacetate catabolism
Organism: Cellulophaga fucicola DSM 24786
5 reactions and 1 gene.
The model file names no subsystems; reactions are grouped by the subsystem or pathway that their identifiers have in BiGG, VMH, KEGG or MetaCyc, so a group may be only a fragment of its pathway.

reaction | equation | compartment | EC | gene rule | PMID
4 hydroxyphenylacetate 3 monooxygenase FADH2 | FADH2 + O2 + 4-Hydroxyphenylacetate => FAD + H2O + 3-4-Dihydroxyphenylacetate | cytosol | 1.14.14.9 | - | -
3 4 dihydroxyphenylacetate 2 3 dioxygenase | O2 + 3-4-Dihydroxyphenylacetate => H+ + 2-Hydroxy-5-carboxymethylmuconate-Semialdehyde | cytosol | 1.13.11.15 | - | -
4 carboxy 2 hydroxymuconate 6 semialdehyde dehydrogenase | H2O + NAD+ + 2-Hydroxy-5-carboxymethylmuconate-Semialdehyde => 2 H+ + NADH + 5-Carboxymethyl-2-hydroxymuconate | cytosol | 1.2.1.60 | - | -
5 carboxymethyl 2 hydroxymuconate delta isomerase | 5-Carboxymethyl-2-hydroxymuconate => 5-Carboxy-2-oxohept-3-enedioate | cytosol | 5.3.3.10 | - | -
5 carboxy 2 oxohept 3 enedioate decarboxylation | H+ + 5-Carboxy-2-oxohept-3-enedioate => CO2 + 2-Hydroxyhepta-2-4-dienedioate | cytosol | - | WP_072304902.1 | -